Phosphatidylglycerol biosynthesis in Taenia asiatica

Class: Phospholipid metabolism. Proteins placed by automatic annotation (unreviewed entries).

Sub-pathway: phosphatidylglycerol from CDP-diacylglycerol
Step 1 of 2: CDP-diacylglycerol--glycerol-3-phosphate 1-phosphatidyltransferase (EC 2.7.8.5). Genes: TASK_LOCUS993 (A0A0R3VUJ0)
  a CDP-1,2-diacyl-sn-glycerol + sn-glycerol 3-phosphate = a 1,2-diacyl-sn-glycero-3-phospho-(1'-sn-glycero-3'-phosphate) + CMP + H(+) [RHEA:12593]
